Pathway: Hedgehog signaling pathway - fly - Amphiprion ocellaris (clown anemonefish)
KEGG pathway aoce04341
Organism: Amphiprion ocellaris (clown anemonefish) (Eukaryotes > Animals > Fishes > other Teleostei)
The steps and any description are KEGG's general ones. This genome's genes are matched to them by orthology.
Class: Environmental Information Processing > Signal transduction

Interactions and regulation (reference wiring, genes placed by orthology):
- ptch1 inhibits smo.
- smurf2/smurf1/111576427 [SMURF] activates ptch1.
- stk36 inhibits sufu.
- grk4 group (grk4, grk5, grk5l, grk6) activates smo by phosphorylation.
- prkacaa group (prkacaa, prkacab, prkacbb, prkacba) activates smo by phosphorylation.
- csnk1a1 group (csnk1a1, csnk1g1, csnk1g2b, csnk1e, 111584489 [CSNK1G]) activates smo by phosphorylation.

Genes:
- gsk3ba (111578103): glycogen synthase kinase-3 beta isoform X1 [K03083; EC 2.7.11.26]
- skp1 (111583951): S-phase kinase-associated protein 1 [K03094]
- 111571338: cullin 1 [K03347]
- fbxw11a (111577455): F-box/WD repeat-containing protein 11 isoform X1 [K03362]
- rbx1 (111570331): E3 ubiquitin-protein ligase RBX1 [K03868; EC 2.3.2.32]
- 111577295: cullin 3 [K03869]
- cul3b (111579028): cullin 3 [K03869]
- prkacaa (111573654): protein kinase, cAMP-dependent, catalytic, alpha, genome duplicate a isoform X1 [K04345; EC 2.7.11.11]
- prkacab (111577932): cAMP-dependent protein kinase catalytic subunit alpha [K04345; EC 2.7.11.11]
- prkacbb (111579002): protein kinase, cAMP-dependent, catalytic, beta b isoform X1 [K04345; EC 2.7.11.11]
- prkacba (111586379): protein kinase, cAMP-dependent, catalytic, beta a [K04345; EC 2.7.11.11]
- bmp4 (111573266): bone morphogenetic protein 4 [K04662]
- smurf2 (111567907): E3 ubiquitin-protein ligase SMURF2 [K04678; EC 2.3.2.26]
- 111576427: E3 ubiquitin-protein ligase SMURF2-like isoform X1 [K04678; EC 2.3.2.26]
- smurf1 (111585322): E3 ubiquitin-protein ligase SMURF1 isoform X1 [K04678; EC 2.3.2.26]
- ptch1 (111576662): patched 1 [K06225]
- smo (111571456): smoothened [K06226]
- stk36 (111575223): serine/threonine-protein kinase 36 isoform X1 [K06228; EC 2.7.11.1]
- sufu (111577438): suppressor of fused [K06229]
- grk4 (111567208): G protein-coupled receptor kinase 4 isoform X1 [K08291; EC 2.7.11.16]
- grk5 (111574425): G protein-coupled receptor kinase 5-like [K08291; EC 2.7.11.16]
- grk5l (111575037): G protein-coupled receptor kinase 5-like [K08291; EC 2.7.11.16]
- grk6 (111579089): G protein-coupled receptor kinase 6-like [K08291; EC 2.7.11.16]
- csnk1a1 (111583587): casein kinase I isoform X1 [K08957; EC 2.7.11.1]
- csnk1g1 (111571202): casein kinase I isoform X1 [K08958; EC 2.7.11.1]
- csnk1g2b (111580181): casein kinase I isoform X1 [K08958; EC 2.7.11.1]
- 111584489: casein kinase I-like isoform X1 [K08958; EC 2.7.11.1]
- csnk1e (111571598): casein kinase I-like [K08960; EC 2.7.11.1]
- csnk1e (111580808): casein kinase I [K08960; EC 2.7.11.1]
- en2b (111566817): homeobox protein engrailed-2b [K09319]
- en2a (111576225): homeobox protein engrailed-2a [K09319]
- en1a (111588536): homeobox protein engrailed-1-B [K09319]
- 129348343: homeobox protein engrailed-1-B-like [K09319]
- spopla (111571832): speckle-type POZ protein [K10523]
- 111577737: speckle-type POZ protein [K10523]
- spop (111588895): speckle-type POZ protein [K10523]
- hhat (111579979): protein-cysteine N-palmitoyltransferase HHAT [K24678; EC 2.3.1.-]
- disp1 (111571286): protein dispatched homolog 1 isoform X1 [K24680]
